# RNA processing > RNA splicing > U2-type-intron-specific major spliceosome

Organism: Galdieria sulphuraria
Source: MapMan bin assignment (Mercator4 X4, Ensembl Plants 39)

RNA processing > RNA splicing > U2-type-intron-specific major spliceosome > U1 small nuclear ribonucleoprotein particle (snRNP) (3):
- Gasu_39470 (ATP-dependent RNA helicase)
- Gasu_58110 (U1 small nuclear ribonucleoprotein 70kDa)
- Gasu_26890 (U1 small nuclear ribonucleoprotein C)

RNA processing > RNA splicing > U2-type-intron-specific major spliceosome > U2 small nuclear ribonucleoprotein particle (snRNP) (16):
Gasu_50930, Gasu_46250, Gasu_20280, Gasu_35570, Gasu_11010, Gasu_59050, Gasu_46380, Gasu_60360, Gasu_25790, Gasu_38900, Gasu_22700, Gasu_47960, Gasu_26160, Gasu_39870, Gasu_21510, Gasu_44610

RNA processing > RNA splicing > U2-type-intron-specific major spliceosome > U4/U6 small nuclear ribonucleoprotein particle (snRNP) (5):
- Gasu_10460 (H/ACA ribonucleoprotein complex subunit 2)
- Gasu_11920 (PRP4 pre-mRNA processing factor 4-like protein)
- Gasu_50730 (U4/U6 small nuclear ribonucleoprotein SNU13)
- Gasu_51190 (U4/U6 small nuclear ribonucleoprotein PRP31)
- Gasu_55150 (small nuclear ribonucleoprotein family protein / snRNP family protein)

RNA processing > RNA splicing > U2-type-intron-specific major spliceosome > U5 small nuclear ribonucleoprotein particle (snRNP) (5):
Gasu_02950, Gasu_24380, Gasu_46660, Gasu_54870, Gasu_56590

RNA processing > RNA splicing > U2-type-intron-specific major spliceosome > U4/U6 U5 small nuclear ribonucleoprotein particle (snRNP) (4):
Gasu_55080, Gasu_60650, Gasu_64820, Gasu_55150

Identifier: 16.4.1
Parent bin: RNA processing > RNA splicing
Child terms with annotated genes: RNA processing > RNA splicing > U2-type-intron-specific major spliceosome > U1 small nuclear ribonucleoprotein particle (snRNP) (3); RNA processing > RNA splicing > U2-type-intron-specific major spliceosome > U2 small nuclear ribonucleoprotein particle (snRNP) (16); RNA processing > RNA splicing > U2-type-intron-specific major spliceosome > U4/U6 small nuclear ribonucleoprotein particle (snRNP) (5); RNA processing > RNA splicing > U2-type-intron-specific major spliceosome > U5 small nuclear ribonucleoprotein particle (snRNP) (5); RNA processing > RNA splicing > U2-type-intron-specific major spliceosome > U4/U6 U5 small nuclear ribonucleoprotein particle (snRNP) (4)
